Organism: Planktothrix rubescens CCAP 1459/22. Proteins placed by automatic annotation (unreviewed entries).

Other members. Genes: PLAN_40371 (A0A6J7ZNG9)

Pathway: glycosylphosphatidylinositol-anchor biosynthesis (glycolipid biosynthesis) in Planktothrix rubescens CCAP 1459/22.
